Pathway: Carotenoid biosynthesis - Neisseria perflava
KEGG pathway npf00906
Organism: Neisseria perflava (Prokaryotes > Bacteria > Betaproteobacteria > Neisseria)
Genes are placed on KEGG's reference pathway by orthology. The organism may not use every step.
Class: Metabolism > Metabolism of terpenoids and polyketides

Reactions
- Geranylgeranyl diphosphate => Prephytoene diphosphate. 2 Geranylgeranyl diphosphate <=> Diphosphate + Prephytoene diphosphate (R02065, EC 2.5.1.32). Catalysed by 15-cis-phytoene synthase: hpnD (LPB400_09470).
- Prephytoene diphosphate => 15-cis-Phytoene. Prephytoene diphosphate <=> Diphosphate + 15-cis-Phytoene (R04218, EC 2.5.1.32). Catalysed by 15-cis-phytoene synthase: hpnD.
- Prephytoene diphosphate => 15-cis-Phytoene. Prephytoene diphosphate <=> all-trans-Phytoene + Diphosphate (R07270, EC 2.5.1.32). Catalysed by 15-cis-phytoene synthase: hpnD.
